# Glutathione metabolism - Janthinobacterium rivuli
KEGG pathway jri00480
Organism: Janthinobacterium rivuli (Prokaryotes > Bacteria > Betaproteobacteria > Janthinobacterium)
Genes are placed on KEGG's reference pathway by orthology. The organism may not use every step.
Class: Metabolism > Metabolism of other amino acids

Glutathione biosynthesis, glutamate => glutathione (module M00118, complete in this genome)
1) L-Glutamate => gamma-L-Glutamyl-L-cysteine. ATP + L-Glutamate + L-Cysteine <=> ADP + Orthophosphate + gamma-L-Glutamyl-L-cysteine (R00894, EC 6.3.2.2). Catalysed by glutamate---cysteine ligase: gshA (P9875_02035), gshA (P9875_04630); glutamate---cysteine ligase / carboxylate-amine ligase: P9875_26400.
2) gamma-L-Glutamyl-L-cysteine => Glutathione. ATP + gamma-L-Glutamyl-L-cysteine + Glycine <=> ADP + Orthophosphate + Glutathione (R00497, EC 6.3.2.3). Catalysed by glutathione synthase: gshB (P9875_04635).

Further reactions
5-Oxoproline => L-Glutamate. ATP + 5-Oxoproline + 2 H2O <=> ADP + Orthophosphate + L-Glutamate (R00251, EC 3.5.2.9). Catalysed by 5-oxoprolinase (ATP-hydrolysing): P9875_15120.
Glutathione => Glutathione disulfide. Hydrogen peroxide + 2 Glutathione <=> Glutathione disulfide + 2 H2O (R00274, EC 1.11.1.9). Catalysed by glutathione peroxidase: P9875_01800, P9875_05325, P9875_22880.
Glutathione => Cys-Gly + L-Glutamate. Glutathione + H2O <=> Cys-Gly + L-Glutamate (R00494, EC 3.4.19.13). Catalysed by gamma-glutamyltranspeptidase / glutathione hydrolase: ggt (P9875_08455).
Cys-Gly => Glycine + L-Cysteine. Cys-Gly + H2O <=> L-Cysteine + Glycine (R00899, EC 3.4.11.1, 3.4.11.2). Catalysed by leucyl aminopeptidase: P9875_08890; aminopeptidase N: pepN (P9875_25050).
Glutathione + L-Amino acid => (5-L-Glutamyl)-L-amino acid + Cys-Gly. Glutathione + L-Amino acid <=> Cys-Gly + (5-L-Glutamyl)-L-amino acid (R01262, EC 2.3.2.2). Catalysed by gamma-glutamyltranspeptidase / glutathione hydrolase: ggt.
RX + Glutathione => R-S-Glutathione. RX + Glutathione <=> Halide + R-S-Glutathione (R03522, EC 2.5.1.18). Catalysed by glutathione S-transferase: P9875_02780, P9875_06565, P9875_10900, gstA (P9875_14265), gstA (P9875_18780), P9875_20045, P9875_22670, P9875_28085, P9875_28325.
R-S-Glutathione => R-S-Cysteinylglycine + L-Glutamate. R-S-Glutathione + H2O <=> R-S-Cysteinylglycine + L-Glutamate (R03916, EC 2.3.2.2). Catalysed by gamma-glutamyltranspeptidase / glutathione hydrolase: ggt.
R-S-Cysteinylglycine => S-Substituted L-cysteine + Glycine. R-S-Cysteinylglycine + H2O <=> S-Substituted L-cysteine + Glycine (R04951, EC 3.4.11.1, 3.4.11.2). Catalysed by leucyl aminopeptidase: P9875_08890; aminopeptidase N: pepN.
Glutathione <=> Cys-Gly + 5-Oxoproline (R11861, EC 4.3.2.7). Catalysed by glutathione-specific gamma-glutamylcyclotransferase: P9875_21615.
Glutathione => Glutathione disulfide. 2 Glutathione + ROOH <=> Glutathione disulfide + H2O + ROH (R12578, EC 1.11.1.27). Catalysed by glutaredoxin/glutathione-dependent peroxiredoxin: P9875_05760.
NADP+ => NADPH. Isocitrate + NADP+ <=> 2-Oxoglutarate + CO2 + NADPH + H+ (R00267, EC 1.1.1.42). Catalysed by isocitrate dehydrogenase: icd (P9875_08750), P9875_17615.
NADP+ => NADPH. beta-D-Glucose 6-phosphate + NADP+ <=> D-Glucono-1,5-lactone 6-phosphate + NADPH + H+ (R02736, EC 1.1.1.363, 1.1.1.49). Catalysed by glucose-6-phosphate 1-dehydrogenase: zwf (P9875_23565).
Putrescine => Spermidine. S-Adenosylmethioninamine + Putrescine <=> 5'-Methylthioadenosine + Spermidine (R01920, EC 2.5.1.16). Catalysed by spermidine synthase: P9875_01695, P9875_12690.
Cadaverine => Aminopropylcadaverine. S-Adenosylmethioninamine + Cadaverine <=> 5'-Methylthioadenosine + Aminopropylcadaverine (R08359, EC 2.5.1.16). Catalysed by spermidine synthase: P9875_01695, P9875_12690.

Modules complete in this genome
Glutathione biosynthesis, glutamate => glutathione (M00118)
